Glycerol degradation via glycerol kinase pathway in Arthrobacter pigmenti

Class: Polyol metabolism. Proteins placed by automatic annotation (unreviewed entries).

Sub-pathway: sn-glycerol 3-phosphate from glycerol
Step 1 of 1: glycerol kinase (EC 2.7.1.30). Genes: glpK (BJ994_001508, A0A846RPB1)
  glycerol + ATP = sn-glycerol 3-phosphate + ADP + H(+) [RHEA:21644]
